A KEGG organism pathway
Organism: Pseudescherichia vulneris (Prokaryotes > Bacteria > Enterobacteria > Pseudescherichia)
The steps and any description are KEGG's general ones. This genome's genes are matched to them by orthology.
Only part of this genome's gene assignments is listed here.

[Interactions and regulation (reference wiring, genes placed by orthology)]
C18G peptide activates phoQ.
phoQ activates phoP.
pmrB activates pmrA.
pmrA induces expression of eptA/LMA04_21445 [eptA].
sapA binds sapB.
cpxA activates cpxR.
cpxR induces expression of amiB/amiC/amiA, degP, dsbA, ppiA and marA.
marA induces expression of acrA, acrB and tolC.
sapD binds sapB.
sapF binds sapC.
acrA binds acrB.
The complex of acrA + acrB binds tolC.
lpxA activates KDO2-lipid A.

[Genes]
lpxA (LMA04_08190): acyl-ACP--UDP-N-acetylglucosamine O-acyltransferase [K00677; EC 2.3.1.129]
amiB (LMA04_14530): N-acetylmuramoyl-L-alanine amidase AmiB [K01448; EC 3.5.1.28]
amiC (LMA04_16325): N-acetylmuramoyl-L-alanine amidase AmiC [K01448; EC 3.5.1.28]
amiA (LMA04_18175): N-acetylmuramoyl-L-alanine amidase AmiA [K01448; EC 3.5.1.28]
acrA (LMA04_07290): membrane fusion protein, multidrug efflux system [K03585]
dsbA (LMA04_12635): thiol:disulfide interchange protein DsbA [K03673; EC 1.8.4.15]
eptA (LMA04_05785): phosphoethanolamine transferase EptA [K03760; EC 2.7.8.43]
LMA04_21445: phosphoethanolamine--lipid A transferase MCR-9.1 [K03760; EC 2.7.8.43]
ppiA (LMA04_10855): peptidylprolyl isomerase A [K03767; EC 5.2.1.8]
degP (LMA04_08280): serine endoprotease DegP [K04771; EC 3.4.21.107]
phoQ (LMA04_03980): two-component system sensor histidine kinase PhoQ [K07637; EC 2.7.13.3]
cpxA (LMA04_12820): envelope stress sensor histidine kinase CpxA [K07640; EC 2.7.13.3]
pmrB (LMA04_05795): two-component system sensor histidine kinase PmrB [K07643; EC 2.7.13.3]
phoP (LMA04_03975): two-component system, OmpR family, response regulator PhoP [K07660]
cpxR (LMA04_12825): two-component system, OmpR family, response regulator CpxR [K07662]
pmrA (LMA04_05790): two-component system, OmpR family, response regulator BasR [K07771]
tolC (LMA04_09430): outer membrane protein [K12340]
eptB (LMA04_11605): kdo(2)-lipid A phosphoethanolamine 7''-transferase [K12975; EC 2.7.8.42]
marA (LMA04_02785): AraC family transcriptional regulator, mar-sox-rob regulon activator [K13632]
acrB (LMA04_07295): multidrug efflux pump [K18138]
sapA (LMA04_01375): cationic peptide transport system substrate-binding protein [K19226]
sapA (LMA04_22150): cationic peptide transport system substrate-binding protein [K19226]
sapB (LMA04_01370): cationic peptide transport system permease protein [K19227]
sapB (LMA04_22155): cationic peptide transport system permease protein [K19227]
sapC (LMA04_01365): cationic peptide transport system permease protein [K19228]
sapD (LMA04_01360): cationic peptide transport system ATP-binding protein [K19229]
sapF (LMA04_01355): cationic peptide transport system ATP-binding protein [K19230]

Name of this pathway: Cationic antimicrobial peptide (CAMP) resistance - Pseudescherichia vulneris
KEGG pathway pvj01503
Class: Human Diseases > Drug resistance: antimicrobial
